Alanine, aspartate and glutamate metabolism - Polistes canadensis
KEGG pathway pcf00250
Organism: Polistes canadensis (Eukaryotes > Animals > Insects > Hymenoptera)
Derived from the reference map by orthology, which does not show that the pathway is active here.
Class: Metabolism > Amino acid metabolism

[GABA (gamma-Aminobutyrate) shunt (module M00027, complete in this genome)]
1) L-Glutamate => 4-Aminobutanoate. L-Glutamate <=> 4-Aminobutanoate + CO2 (R00261, EC 4.1.1.15). Catalysed by glutamate decarboxylase: Gad1 (106788336).
2) 4-Aminobutanoate <=> Succinate semialdehyde. 4-Aminobutanoate + 2-Oxoglutarate <=> Succinate semialdehyde + L-Glutamate (R01648, EC 2.6.1.19). Catalysed by 4-aminobutyrate aminotransferase / (S)-3-amino-2-methylpropionate transaminase: Gabat (106783918).
3) Succinate semialdehyde => Succinate. Succinate semialdehyde + NAD+ + H2O <=> Succinate + NADH + H+ (R00713, EC 1.2.1.24). Catalysed by succinate-semialdehyde dehydrogenase: Ssadh (106792052).

[Further reactions]
L-Glutamate <=> Ammonia + 2-Oxoglutarate. L-Glutamate + NAD+ + H2O <=> 2-Oxoglutarate + Ammonia + NADH + H+ (R00243, EC 1.4.1.3). Catalysed by glutamate dehydrogenase (NAD(P)+): Gdh (106789363).
L-Glutamine + 2-Oxoglutarate => L-Glutamate. 2 L-Glutamate + NAD+ <=> L-Glutamine + 2-Oxoglutarate + NADH + H+ (R00093, EC 1.4.1.14). Catalysed by glutamate synthase (NADH): 106785427.
L-Glutamate <=> Ammonia + 2-Oxoglutarate. L-Glutamate + NADP+ + H2O <=> 2-Oxoglutarate + Ammonia + NADPH + H+ (R00248, EC 1.4.1.3). Catalysed by glutamate dehydrogenase (NAD(P)+): Gdh.
L-Glutamate => L-Glutamine. ATP + L-Glutamate + Ammonia <=> ADP + Orthophosphate + L-Glutamine (R00253, EC 6.3.1.2). Catalysed by glutamine synthetase: Gs2 (106791485).
L-Glutamine => Ammonia + L-Glutamate. L-Glutamine + H2O <=> L-Glutamate + Ammonia (R00256, EC 3.5.1.2, 6.3.5.5). Catalysed by glutaminase: GLS (106785488); carbamoyl-phosphate synthase / aspartate carbamoyltransferase / dihydroorotase: rudimentary (106786608).
L-Glutamine => Carbamoyl phosphate. 2 ATP + L-Glutamine + HCO3- + H2O <=> 2 ADP + Orthophosphate + L-Glutamate + Carbamoyl phosphate (R00575, EC 6.3.5.5). Catalysed by carbamoyl-phosphate synthase / aspartate carbamoyltransferase / dihydroorotase: rudimentary.
2-Oxoglutaramate => 2-Oxoglutarate. 2-Oxoglutaramate + H2O <=> 2-Oxoglutarate + Ammonia (R00269, EC 3.5.1.3). Catalysed by omega-amidase: 106786595.
L-Glutamine => D-Glucosamine 6-phosphate. L-Glutamine + D-Fructose 6-phosphate <=> L-Glutamate + D-Glucosamine 6-phosphate (R00768, EC 2.6.1.16). Catalysed by glutamine---fructose-6-phosphate transaminase (isomerizing): 106784522.
L-Glutamine => 5-Phosphoribosylamine. 5-Phosphoribosylamine + Diphosphate + L-Glutamate <=> L-Glutamine + 5-Phospho-alpha-D-ribose 1-diphosphate + H2O (R01072, EC 2.4.2.14). Catalysed by amidophosphoribosyltransferase: 106787575.
(S)-1-Pyrroline-5-carboxylate <=> L-Glutamate. (S)-1-Pyrroline-5-carboxylate + NAD+ + 2 H2O <=> L-Glutamate + NADH + H+ (R00707, EC 1.2.1.88). Catalysed by 1-pyrroline-5-carboxylate dehydrogenase: P5CDh1 (106784940).
(S)-1-Pyrroline-5-carboxylate <=> L-Glutamate. (S)-1-Pyrroline-5-carboxylate + NADP+ + 2 H2O <=> L-Glutamate + NADPH + H+ (R00708, EC 1.2.1.88). Catalysed by 1-pyrroline-5-carboxylate dehydrogenase: P5CDh1.
L-Alanine <=> Pyruvate. L-Alanine + 2-Oxoglutarate <=> Pyruvate + L-Glutamate (R00258, EC 2.6.1.2). Catalysed by alanine transaminase: 106793981.
L-Alanine => Pyruvate. L-Alanine + Glyoxylate <=> Pyruvate + Glycine (R00369, EC 2.6.1.44). Catalysed by alanine-glyoxylate transaminase / (R)-3-amino-2-methylpropionate-pyruvate transaminase: 106791427; alanine-glyoxylate transaminase / serine-glyoxylate transaminase / serine-pyruvate transaminase: Agxt (106789495).
2-Oxosuccinamate => Oxaloacetate. 2-Oxosuccinamate + H2O <=> Oxaloacetate + Ammonia (R00348, EC 3.5.1.3). Catalysed by omega-amidase: 106786595.
L-Aspartate <=> Oxaloacetate. L-Aspartate + 2-Oxoglutarate <=> Oxaloacetate + L-Glutamate (R00355, EC 2.6.1.1). Catalysed by aspartate aminotransferase, cytoplasmic: Got1 (106788930); aspartate aminotransferase, mitochondrial: Got2 (106784732).
D-Aspartate => Oxaloacetate. D-Aspartate + H2O + Oxygen <=> Oxaloacetate + Ammonia + Hydrogen peroxide (R00359, EC 1.4.3.1). Catalysed by D-aspartate oxidase: Daao1 (106783902).
L-Asparagine => L-Aspartate. L-Asparagine + H2O <=> L-Aspartate + Ammonia (R00485, EC 3.5.1.1). Catalysed by L-asparaginase / beta-aspartyl-peptidase: 106784817.
L-Aspartate <=> L-Asparagine. ATP + L-Aspartate + L-Glutamine + H2O <=> AMP + Diphosphate + L-Asparagine + L-Glutamate (R00578, EC 6.3.5.4). Catalysed by asparagine synthase (glutamine-hydrolysing): AsnS (106793962).
L-Aspartate => N6-(1,2-Dicarboxyethyl)-AMP. GTP + IMP + L-Aspartate <=> GDP + Orthophosphate + N6-(1,2-Dicarboxyethyl)-AMP (R01135, EC 6.3.4.4). Catalysed by adenylosuccinate synthase: Adss (106786578).
N6-(1,2-Dicarboxyethyl)-AMP => Fumarate. N6-(1,2-Dicarboxyethyl)-AMP <=> Fumarate + AMP (R01083, EC 4.3.2.2). Catalysed by adenylosuccinate lyase: Adsl (106785660).
L-Aspartate => N-Carbamoyl-L-aspartate. Carbamoyl phosphate + L-Aspartate <=> Orthophosphate + N-Carbamoyl-L-aspartate (R01397, EC 2.1.3.2). Catalysed by carbamoyl-phosphate synthase / aspartate carbamoyltransferase / dihydroorotase: rudimentary.
L-Aspartate => N-(L-Arginino)succinate. ATP + L-Citrulline + L-Aspartate <=> AMP + Diphosphate + N-(L-Arginino)succinate (R01954, EC 6.3.4.5). Catalysed by argininosuccinate synthase: Ass (106789104).
N-(L-Arginino)succinate => Fumarate. N-(L-Arginino)succinate <=> Fumarate + L-Arginine (R01086, EC 4.3.2.1). Catalysed by argininosuccinate lyase: Argl (106792209).

[Compounds on the reference map, across all species]
Ammonia; Pyruvate; L-Glutamate; 2-Oxoglutarate; Oxaloacetate; L-Alanine; Succinate; L-Aspartate; L-Glutamine; Fumarate; L-Asparagine; Citrate; Carbamoyl phosphate; Succinate semialdehyde; 4-Aminobutanoate; D-Glucosamine 6-phosphate; D-Aspartate; N-Carbamoyl-L-aspartate; 2-Oxoglutaramate; N-Acetyl-L-aspartate; 2-Oxosuccinamate; 5-Phosphoribosylamine; N-(L-Arginino)succinate; N6-(1,2-Dicarboxyethyl)-AMP; (S)-1-Pyrroline-5-carboxylate; N-Acetylaspartylglutamate; beta-Citryl-L-glutamate; N-Acetylaspartylglutamylglutamate

[Modules complete in this genome]
GABA (gamma-Aminobutyrate) shunt (M00027)

[Related pathways]
Glycolysis / Gluconeogenesis; Citrate cycle (TCA cycle); Arginine biosynthesis; Purine metabolism; Pyrimidine metabolism; Glycine, serine and threonine metabolism; Arginine and proline metabolism; Histidine metabolism; beta-Alanine metabolism; D-Amino acid metabolism; Glutathione metabolism; Amino sugar and nucleotide sugar metabolism; Pyruvate metabolism; Glyoxylate and dicarboxylate metabolism; Butanoate metabolism; Nicotinate and nicotinamide metabolism; Pantothenate and CoA biosynthesis; Porphyrin metabolism; Nitrogen metabolism
